Organism: Selaginella moellendorffii
Source: MapMan bin assignment (PLAZA 5.0)

Protein (1):
SMO230G0112

TON1-TRM-PP2A (TTP) band formation complex (6):
SMO358G0670, SMO172G0056, SMO347G0621, SMO144G0049, SMO356G0399, SMO118G0294

Orientation regulator (2):
SMO271G0072, SMO358G0024

Orientation-stabilizing factor (1):
SMO116G0207

Motor protein (3):
SMO351G0472, SMO361G0484, SMO361G0271

MapMan bin: Cell cycle organisation > cytokinesis > preprophase microtubule organization
Identifier: 13.4.1
Parent bin: Cell cycle organisation > cytokinesis
Child terms with annotated genes: Cell cycle organisation > cytokinesis > preprophase microtubule organization > microtubule-associated protein (MOR1) (1); Cell cycle organisation > cytokinesis > preprophase microtubule organization > TON1-TRM-PP2A (TTP) preprophase band formation complex (6); Cell cycle organisation > cytokinesis > preprophase microtubule organization > microtubule orientation regulator (CLASP) (2); Cell cycle organisation > cytokinesis > preprophase microtubule organization > microtubule orientation-stabilizing factor (SABRE) (1); Cell cycle organisation > cytokinesis > preprophase microtubule organization > microtubule-based motor protein (Kinesin-14) (3)
